Organism: Ectopseudomonas oleovorans. Proteins placed by automatic annotation (unreviewed entries).

Other members. Genes: opgH (DBO86_16215, A0A2T5PK53), mdoG (DBO86_16220, A0A2T5PK83)

Pathway: osmoregulated periplasmic glucan (OPG) biosynthesis (glycan metabolism) in Ectopseudomonas oleovorans.
